(S)-3-hydroxy-3-methylglutaryl-CoA degradation in Podilymbus podiceps

Class: Metabolic intermediate metabolism. Proteins placed by automatic annotation (unreviewed entries).

Sub-pathway: acetoacetate from (S)-3-hydroxy-3-methylglutaryl-CoA
Step 1 of 1: hydroxymethylglutaryl-CoA lyase (EC 4.1.3.4). Genes: Hmgcl (PODPOD_R06113, A0A7L0SYY3), Hmgcll1 (PODPOD_R05781, A0A7L0TJG0)
  (3S)-3-hydroxy-3-methylglutaryl-CoA = acetoacetate + acetyl-CoA [RHEA:24404]
